AGORA2 Bacillus altitudinis 41KF2b: Glycine, serine, alanine, and threonine metabolism
Organism: Bacillus altitudinis 41KF2b
25 reactions and 31 genes.

- L-aspartate + ATP → 4-Phospho-L-aspartate + ADP in the cytosol. aspartate kinase, irreversible, encoded by (g.239788.CDS.3262 or g.239788.CDS.1260 or g.239788.CDS.810) or g.239788.CDS.482.
- L-Aspartate 4-semialdehyde + Nicotinamide adenine dinucleotide phosphate + hydrogenphosphate ⇌ 4-Phospho-L-aspartate + proton + Nicotinamide adenine dinucleotide phosphate - reduced in the cytosol. aspartate-semialdehyde dehydrogenase (EC 1.2.1.11), encoded by g.239788.CDS.44 or g.239788.CDS.44. MetaNetX MNXR832.
- Choline + Nicotinamide adenine dinucleotide → betaine aldehyde + proton + Nicotinamide adenine dinucleotide - reduced in the cytosol. choline dehydrogenase (EC 1.1.1.-, 1.1.1.1), encoded by g.239788.CDS.1890 or g.239788.CDS.1148 or g.239788.CDS.399 or g.239788.CDS.3588. Rhea 33054; KEGG R08557; MetaNetX MNXR96697.
- betaine aldehyde + Water + Nicotinamide adenine dinucleotide → glycine betaine + 2 proton + Nicotinamide adenine dinucleotide - reduced in the cytosol. betaine-aldehyde dehydrogenase (EC 1.2.1.8), encoded by g.239788.CDS.748. Rhea 15308; KEGG R02565; MetaNetX MNXR96237.
- betaine aldehyde + Water + Nicotinamide adenine dinucleotide phosphate → glycine betaine + 2 proton + Nicotinamide adenine dinucleotide phosphate - reduced in the cytosol. betaine-aldehyde dehydrogenase (EC 1.2.1.8), encoded by g.239788.CDS.748. Rhea 30070; KEGG R02566; MetaNetX MNXR96238.
- L-homoserine + Nicotinamide adenine dinucleotide ⇌ L-Aspartate 4-semialdehyde + proton + Nicotinamide adenine dinucleotide - reduced in the cytosol. homoserine dehydrogenase (NADH) (EC 1.1.1.3), encoded by g.239788.CDS.1223 or g.239788.CDS.1223. MetaNetX MNXR3044.
- L-homoserine + Nicotinamide adenine dinucleotide phosphate ⇌ L-Aspartate 4-semialdehyde + proton + Nicotinamide adenine dinucleotide phosphate - reduced in the cytosol. homoserine dehydrogenase (NADPH) (EC 1.1.1.3), encoded by g.239788.CDS.1223 or g.239788.CDS.1223. MetaNetX MNXR3045.
- ATP + L-homoserine → ADP + proton + O-phosphonato-L-homoserine(2-) in the cytosol. homoserine kinase (EC 2.7.1.39), encoded by g.239788.CDS.3744 or g.239788.CDS.1756. Rhea 13988; KEGG R01771; MetaNetX MNXR100737.
- Water + O-phosphonato-L-homoserine(2-) → hydrogenphosphate + L-threonine in the cytosol. Threonine Synthase (EC 4.2.3.1), encoded by g.239788.CDS.1554 or g.239788.CDS.347. KEGG R01466; MetaNetX MNXR104846.
- Nicotinamide adenine dinucleotide + L-threonine → L-2-amino-3-oxobutanoic acid + proton + Nicotinamide adenine dinucleotide - reduced in the cytosol. L-threonine dehydrogenase (EC 1.1.1.103), encoded by g.239788.CDS.279 or g.239788.CDS.279. MetaNetX MNXR69968.
- Acetyl-CoA + Glycine ⇌ L-2-amino-3-oxobutanoic acid + Coenzyme A in the cytosol. glycine C-acetyltransferase (EC 2.3.1.29), encoded by g.239788.CDS.477. MetaNetX MNXR69171.
- L-threonine → 2-Oxobutanoate + Ammonium in the cytosol. L-Threonine Deaminase (EC 4.3.1.19), encoded by g.239788.CDS.2117. KEGG R00996; MetaNetX MNXR104714.
- 2-Oxobutanoate + Coenzyme A + Nicotinamide adenine dinucleotide → Carbon dioxide + Nicotinamide adenine dinucleotide - reduced + Propanoyl-CoA in the cytosol. 2-Oxobutanoate Dehydrogenase, Cytosolic, no gene assigned. MetaNetX MNXR102133.
- 3-Phospho-D-glycerate + Nicotinamide adenine dinucleotide ⇌ 3-phosphonatooxypyruvate(3-) + proton + Nicotinamide adenine dinucleotide - reduced in the cytosol. 3-Phospho-D-glycerateNAD+ 2-oxidoreductase (EC 1.1.1.95), encoded by g.239788.CDS.2478. MetaNetX MNXR4184.
- 3-phosphonatooxypyruvate(3-) + L-glutamate → 2-Oxoglutarate + O-Phospho-L-serine in the cytosol. Phosphoserine Transaminase (EC 2.6.1.52), encoded by g.239788.CDS.3208. Rhea 14332; KEGG R04173; MetaNetX MNXR103225.
- Water + O-Phospho-L-serine → hydrogenphosphate + L-serine in the cytosol. Phosphoserine Phosphatase (L-Serine) (EC 3.1.3.3), encoded by g.239788.CDS.3766. Rhea 21211; KEGG R00582; MetaNetX MNXR103260.
- Hydrogen sulfide + L-serine → L-cysteine + Water in the cytosol. L-Serine hydro-lyase (adding homocysteine), encoded by g.239788.CDS.1266. MetaNetX MNXR35532.
- L-serine + 5,6,7,8-Tetrahydrofolate → Glycine + Water + 5,10-Methylenetetrahydrofolate in the cytosol. glycine hydroxymethyltransferase, encoded by g.239788.CDS.1370.
- Glycine + proton + Lipoylprotein → S-Aminomethyldihydrolipoylprotein + Carbon dioxide in the cytosol. glycine-cleavage complex (EC 1.4.4.2), encoded by g.239788.CDS.2040 or g.239788.CDS.2939. MetaNetX MNXR55549.
- S-Aminomethyldihydrolipoylprotein + 5,6,7,8-Tetrahydrofolate → Dihydrolipolprotein + 5,10-Methylenetetrahydrofolate + Ammonium in the cytosol. glycine cleavage complex (EC 2.1.2.10), encoded by (g.239788.CDS.2773 and g.239788.CDS.1939) or g.239788.CDS.3837. MetaNetX MNXR82977.
- Dihydrolipolprotein + Nicotinamide adenine dinucleotide → proton + Lipoylprotein + Nicotinamide adenine dinucleotide - reduced in the cytosol. glycine-cleavage complex (EC 1.8.1.4), encoded by (g.239788.CDS.1939 and unknown gene) or (g.239788.CDS.2040 and g.239788.CDS.2939 and g.239788.CDS.1939). MetaNetX MNXR2572.
- Pyruvate + L-serine ⇌ L-alanine + 3-hydroxypyruvate in the cytosol. serine-pyruvate aminotransferase (EC 2.6.1.51), encoded by g.239788.CDS.1444 and g.239788.CDS.1444. KEGG R00585; MetaNetX MNXR104504.
- proton + 3-hydroxypyruvate + Nicotinamide adenine dinucleotide - reduced ⇌ D-glycerate + Nicotinamide adenine dinucleotide in the cytosol. glycerate dehydrogenase (EC 1.1.1.29), encoded by (g.239788.CDS.1662 or g.239788.CDS.1335) or (g.239788.CDS.1335 or g.239788.CDS.1662) or (g.239788.CDS.1662 or g.239788.CDS.1335). MetaNetX MNXR2769.
- proton + 3-hydroxypyruvate + Nicotinamide adenine dinucleotide phosphate - reduced ⇌ D-glycerate + Nicotinamide adenine dinucleotide phosphate in the cytosol. Glycerate dehydrogenase (NADP) (EC 1.1.1.79, 1.1.1.81), encoded by (g.239788.CDS.1662 or g.239788.CDS.1335) or (g.239788.CDS.1335 or g.239788.CDS.1662). MetaNetX MNXR3016.
- Water + D-O-Phosphoserine → hydrogenphosphate + D-serine in the cytosol. phosphoserine phosphatase (d_Serine) (EC 3.1.3.3), encoded by g.239788.CDS.3766. MetaNetX MNXR4485.